Dimethylallyl diphosphate biosynthesis in Leucocoprinus leucothites

Class: Isoprenoid biosynthesis. Proteins placed by automatic annotation (unreviewed entries).

Sub-pathway: dimethylallyl diphosphate from isopentenyl diphosphate
Step 1 of 1: isopentenyl-diphosphate Delta-isomerase (EC 5.3.3.2). Genes: D9756_003755 (A0A8H5D9K5)
  isopentenyl diphosphate = dimethylallyl diphosphate [RHEA:23284]
